Molybdopterin biosynthesis in Blastococcus aurantiacus

Class: Cofactor biosynthesis. Proteins placed by automatic annotation (unreviewed entries).

Member: molybdopterin molybdotransferase (EC 2.10.1.1). Genes: SAMN05660662_1681 (A0A1G7JRV8), SAMN05660662_3725 (A0A1G7PTI9)
  adenylyl-molybdopterin + molybdate = Mo-molybdopterin + AMP + H(+) [RHEA:35047]
Member: GTP 3',8-cyclase (EC 4.1.99.22). Genes: moaA (SAMN05660662_3138, A0A1G7NFW9)
  GTP + AH2 + S-adenosyl-L-methionine = (8S)-3',8-cyclo-7,8-dihydroguanosine 5'-triphosphate + 5'-deoxyadenosine + L-methionine + A + H(+) [RHEA:49576]
Member: cyclic pyranopterin monophosphate synthase (EC 4.6.1.17). Genes: moaC (SAMN05660662_3726, A0A1G7PW63)
  (8S)-3',8-cyclo-7,8-dihydroguanosine 5'-triphosphate = cyclic pyranopterin phosphate + diphosphate [RHEA:49580]
Other members. Genes: SAMN05660662_3727 (A0A1G7PTQ4)
